MapMan bin: RNA biosynthesis > transcriptional regulation > C2C2 transcription factor superfamily > transcription factor (BBX-DBB)
Species: Trochodendron aralioides
Database: MapMan bin assignment (PLAZA 5.0)
Identifier: 15.5.1.1
Parent bin: RNA biosynthesis > transcriptional regulation > C2C2 transcription factor superfamily

Genes assigned to this bin (8):
TAR625G1199, TAR362G0398, TAR626G1594, TAR381G0097, TAR381G1412, TAR624G1389, TAR636G0494, TAR628G1437
